Pathway: Carbon fixation pathways in prokaryotes - Paludihabitans sp. MB14-C6
KEGG pathway palm00720
Organism: Paludihabitans sp. MB14-C6 (Prokaryotes > Bacteria > Clostridia > Paludihabitans)
Projected from a reference pathway through KEGG orthologs, so not all of it need apply to this organism.
Class: Metabolism > Energy metabolism

Carbon fixation is an important pathway for autotrophs living in various environments. Plants and cyanobacteria fix CO2 as organic compounds using solar energy mainly by the reductive pentose phosphate cycle (also called Calvin cycle, Calvin-Benson cycle, or Calvin-Benson-Bassham cycle). There are, at least, five additional carbon fixation pathways known to exist in autotrophic bacteria and archaea, which differ in reducing compounds, energy source, and oxygen sensitivity of enzymes. (i) The reductive citric acid cycle (Arnon-Buchanan cycle) is found in microaerophiles and anaerobes, such as green sulfur bacteria. In one complete turn of this cycle, four molecules of CO2 are fixed by the enzymes that are sensitive to oxygen, resulting in the production of one molecule of oxaloacetate, which is itself an intermediate of the cycle. (ii) The reductive acetyl-CoA pathway (Wood-Ljungdahl pathway) is found in strictly anaerobic bacteria and archaea (Proteobacteria, Planctomycetes, Spirochaetes, and Euryarchaeota), some of which are methane-forming. A bifunctional enzyme, carbon monoxide dehydrogenase/acetyl-CoA synthase, catalyzes the reactions from CO2 to CO and from CO2 to a methyl group, and then to generate acetyl-CoA. (iii) The 3-hydroxypropionate bicycle is found in some green non-sulphur bacteria of the family Chloroflexaceae. In one complete turn of this bicycle, three molecules of bicarbonate are converted into one molecule of pyruvate. In addition, this bicycle provides the secondary benefit of useful intermediates for biosynthesis: acetyl-CoA, glyoxylate, and succinyl-CoA. (iv) The hydroxypropionate-hydroxybutyrate cycle is found in aerobic Crenarchaeota, Acidianus, Metallosphaera, and Sulfolobales. Some of the intermediates and the carboxylation reactions are the same as in the 3-hydroxypropionate bicycle. One complete turn of this cycle generates two molecules of acetyl-CoA, one of which is reutilized in the the cycle and the other is removed for cell material biosynthesis. (v) The dicarboxylate-hydroxybutyrate cycle was named after its intermediates: succinate (a kind of dicarboxylate) and hydroxybutyrate. This cycle has been found only in Ignicoccus hospitals, a strictly anaerobic hyperthermophilic archaea. Recent genome study suggests that this cycle may exist in Desulfurococcales (to which Ignicoccus belongs) and Thermoproteales (a taxon close to the origin of archaea). The first half of the cycle, from acetyl-CoA to succinate-CoA, corresponds to the reductive citric acid cycle and the latter half of the cycle, from succinate-CoA to two molecules of acetyl-CoA, corresponds to the hydroxypropionate-hydroxybutyrate cycle.

Phosphate acetyltransferase-acetate kinase pathway, acetyl-CoA => acetate (module M00579, complete in this genome):
(1) Acetyl-CoA <=> Acetyl phosphate. Acetyl-CoA + Orthophosphate <=> CoA + Acetyl phosphate (R00230, EC 2.3.1.8). Catalysed by putative phosphotransacetylase: RBG61_08360.
(2) Acetyl phosphate <=> Acetate. ATP + Acetate <=> ADP + Acetyl phosphate (R00315, EC 2.7.2.1). Catalysed by acetate kinase: RBG61_10815.

Further reactions:
Acetyl-CoA => Malonyl-CoA. ATP + Acetyl-CoA + HCO3- <=> ADP + Orthophosphate + Malonyl-CoA (R00742, EC 6.4.1.2). Catalysed by acetyl-CoA carboxylase, biotin carboxylase subunit: RBG61_07630; acetyl-CoA carboxylase carboxyl transferase subunit alpha: RBG61_07640; acetyl-CoA carboxylase carboxyl transferase subunit beta: accD (RBG61_07635); acetyl-CoA carboxylase biotin carboxyl carrier protein: accB (RBG61_07620).
Fumarate <=> (S)-Malate. (S)-Malate <=> Fumarate + H2O (R01082, EC 4.2.1.2). Catalysed by fumarate hydratase subunit alpha: RBG61_13330; fumarate hydratase subunit beta: RBG61_02340.
Acetyl-CoA => Pyruvate. 2 Reduced ferredoxin + Acetyl-CoA + CO2 + 2 H+ <=> 2 Oxidized ferredoxin + Pyruvate + CoA (R01196, EC 1.2.7.1, 1.2.7.11). Catalysed by 2-oxoglutarate/2-oxoacid ferredoxin oxidoreductase subunit alpha: RBG61_12400; 2-oxoglutarate/2-oxoacid ferredoxin oxidoreductase subunit beta: RBG61_12395; pyruvate-ferredoxin/flavodoxin oxidoreductase: nifJ (RBG61_08265).
Acetyl-CoA => Pyruvate. Pyruvate + CoA + Oxidized flavodoxin <=> Acetyl-CoA + CO2 + Reduced flavodoxin (R10866, EC 1.2.8.1). Catalysed by pyruvate-ferredoxin/flavodoxin oxidoreductase: nifJ.
Pyruvate => Phosphoenolpyruvate. ATP + Pyruvate + Orthophosphate <=> AMP + Phosphoenolpyruvate + Diphosphate (R00206, EC 2.7.9.1). Catalysed by pyruvate, orthophosphate dikinase: ppdK (RBG61_08710).
Succinyl-CoA => 2-Oxoglutarate. 2 Reduced ferredoxin + Succinyl-CoA + CO2 + 2 H+ <=> 2 Oxidized ferredoxin + 2-Oxoglutarate + CoA (R01197, EC 1.2.7.11, 1.2.7.3). Catalysed by 2-oxoglutarate/2-oxoacid ferredoxin oxidoreductase subunit alpha: RBG61_12400; 2-oxoglutarate/2-oxoacid ferredoxin oxidoreductase subunit beta: RBG61_12395; 2-oxoglutarate ferredoxin oxidoreductase subunit delta: RBG61_12405; 2-oxoglutarate ferredoxin oxidoreductase subunit gamma: RBG61_12390.
2-Oxoglutarate => Isocitrate. Isocitrate + NADP+ <=> 2-Oxoglutarate + CO2 + NADPH + H+ (R00267, EC 1.1.1.42). Catalysed by isocitrate dehydrogenase: RBG61_03015.
Isocitrate => cis-Aconitate. Isocitrate <=> cis-Aconitate + H2O (R01900, EC 4.2.1.3). Catalysed by aconitate hydratase: RBG61_03010.
cis-Aconitate => Citrate. Citrate <=> cis-Aconitate + H2O (R01325, EC 4.2.1.3). Catalysed by aconitate hydratase: RBG61_03010.
CO2 => CO. CO + H2O + 2 Oxidized ferredoxin <=> CO2 + 2 Reduced ferredoxin + 2 H+ (R07157, EC 1.2.7.4). Catalysed by anaerobic carbon-monoxide dehydrogenase iron sulfur subunit: RBG61_00740.
Formate + Tetrahydrofolate => 10-Formyltetrahydrofolate. Tetrahydrofolate + Formate + ATP <=> ADP + Orthophosphate + 10-Formyltetrahydrofolate (R00943, EC 6.3.4.3). Catalysed by formate--tetrahydrofolate ligase: RBG61_02785.
10-Formyltetrahydrofolate => 5,10-Methenyltetrahydrofolate. 5,10-Methenyltetrahydrofolate + H2O <=> 10-Formyltetrahydrofolate + H+ (R01655, EC 3.5.4.9). Catalysed by methylenetetrahydrofolate dehydrogenase (NADP+) / methenyltetrahydrofolate cyclohydrolase: folD (RBG61_01330).
5,10-Methenyltetrahydrofolate => 5,10-Methylenetetrahydrofolate. 5,10-Methylenetetrahydrofolate + NADP+ <=> 5,10-Methenyltetrahydrofolate + NADPH (R01220, EC 1.5.1.5). Catalysed by methylenetetrahydrofolate dehydrogenase (NADP+) / methenyltetrahydrofolate cyclohydrolase: folD.
Acetate => Acetyl-CoA. ATP + Acetate + CoA <=> AMP + Diphosphate + Acetyl-CoA (R00235, EC 6.2.1.1). Catalysed by acetyl-CoA synthetase: RBG61_00080, RBG61_01260.

Modules complete in this genome:
Phosphate acetyltransferase-acetate kinase pathway, acetyl-CoA => acetate (M00579)
